One subsystem of EMBL GEMs Desulfobacula toluolica Tol2, a genome-scale metabolic model of Desulfobacula toluolica Tol2: 51 reactions and 22 genes.
The model file names no subsystems; reactions are grouped by the subsystem or pathway that their identifiers have in BiGG, VMH, KEGG or MetaCyc, so a group may be only a fragment of its pathway.

reaction | equation | compartment | EC | gene rule | PMID
Acyl-CoA dehydrogenase (butanoyl-CoA) | Butanoyl-CoA + Flavin adenine dinucleotide oxidized <-> Crotonoyl-CoA + Flavin adenine dinucleotide reduced | cytosol | 1.3.99.3 | WP_014956219.1 or WP_014957025.1 or WP_014959165.1 | -
3-hydroxyacyl-CoA dehydratase (3-hydroxybutanoyl-CoA) | (S)-3-Hydroxybutanoyl-CoA <-> Crotonoyl-CoA + H2O | cytosol | 4.2.1.55 | WP_014955908.1 or WP_014957162.1 or WP_014957343.1 | -
Acyl-CoA dehydrogenase (hexanoyl-CoA) | Flavin adenine dinucleotide oxidized + Hexanoyl-CoA (n-C6:0CoA) <-> Flavin adenine dinucleotide reduced + Trans-Hex-2-enoyl-CoA | cytosol | 1.3.99.3 | WP_014956219.1 or WP_014957025.1 or WP_014959165.1 | -
3-hydroxyacyl-CoA dehydratase (3-hydroxyhexanoyl-CoA) | (S)-3-Hydroxyhexanoyl-CoA <-> H2O + Trans-Hex-2-enoyl-CoA | cytosol | 4.2.1.74 | WP_014955908.1 or WP_014956193.1 or WP_014957162.1 or WP_014957343.1 | -
Acyl-CoA dehydrogenase (octanoyl-CoA) | Flavin adenine dinucleotide oxidized + Octanoyl-CoA (n-C8:0CoA) <-> Flavin adenine dinucleotide reduced + Trans-Oct-2-enoyl-CoA | cytosol | 1.3.99.3 | WP_014956219.1 or WP_014957025.1 or WP_014959165.1 | -
3-hydroxyacyl-CoA dehydratase (3-hydroxyoctanoyl-CoA) | (S)-3-Hydroxyoctanoyl-CoA <-> H2O + Trans-Oct-2-enoyl-CoA | cytosol | 4.2.1.74 | WP_014955908.1 or WP_014956193.1 or WP_014957162.1 or WP_014957343.1 | -
Acyl-CoA dehydrogenase (dodecanoyl-CoA) | Dodecanoyl-CoA (n-C12:0CoA) + Flavin adenine dinucleotide oxidized -> Trans-Dodec-2-enoyl-CoA + Flavin adenine dinucleotide reduced | cytosol | 1.3.99.3 | WP_014956219.1 or WP_014957025.1 or WP_014959165.1 | -
3-hydroxyacyl-CoA dehydratase (3-hydroxydodecanoyl-CoA) | (S)-3-Hydroxydodecanoyl-CoA <-> Trans-Dodec-2-enoyl-CoA + H2O | cytosol | 4.2.1.74 | WP_014955908.1 or WP_014957162.1 or WP_014957343.1 | -
Acyl-CoA dehydrogenase (tetradecanoyl-CoA) | Flavin adenine dinucleotide oxidized + Tetradecanoyl-CoA (n-C14:0CoA) <-> Flavin adenine dinucleotide reduced + Trans-Tetradec-2-enoyl-CoA | cytosol | 1.3.99.3 | WP_014956219.1 or WP_014957025.1 or WP_014959165.1 | -
3-cis-2-trans-enoyl-CoA isomerase | Tetradecenoyl-CoA (n-C14:1CoA) <-> Trans-Tetradec-2-enoyl-CoA | cytosol | 5.3.3.8 | WP_014955908.1 or WP_014957162.1 or WP_014957343.1 or WP_014958190.1 | -
3-hydroxyacyl-CoA dehydratase (3-hydroxytetradecanoyl-CoA) | (S)-3-Hydroxytetradecanoyl-CoA <-> H2O + Trans-Tetradec-2-enoyl-CoA | cytosol | 4.2.1.74 | WP_014955908.1 or WP_014956193.1 or WP_014957162.1 or WP_014957343.1 | -
Acyl-CoA dehydrogenase (octadecanoyl-CoA) | Flavin adenine dinucleotide oxidized + Stearoyl-CoA (n-C18:0CoA) <-> Flavin adenine dinucleotide reduced + Trans-Octadec-2-enoyl-CoA | cytosol | - | WP_014956219.1 or WP_014957025.1 or WP_014959165.1 | -
3-cis-2-trans-enoyl-CoA isomerase | Octadecenoyl-CoA (n-C18:1CoA) <-> Trans-Octadec-2-enoyl-CoA | cytosol | 5.3.3.8 | WP_014955908.1 or WP_014957162.1 or WP_014957343.1 or WP_014958190.1 | -
3-hydroxyacyl-CoA dehydratase (3-hydroxyoctadecanoyl-CoA) | (S)-3-Hydroxyoctadecanoyl-CoA <-> H2O + Trans-Octadec-2-enoyl-CoA | cytosol | 4.2.1.134 | WP_014955908.1 or WP_014957162.1 or WP_014957343.1 | -
3-cis-2-trans-enoyl-CoA isomerase | Hexadecenoyl-CoA (n-C16:1CoA) <-> Trans-Hexadec-2-enoyl-CoA | cytosol | 5.3.3.8 | WP_014955908.1 or WP_014957162.1 or WP_014957343.1 or WP_014958190.1 | -
Acyl-CoA dehydrogenase (hexadecanoyl-CoA) | Flavin adenine dinucleotide oxidized + Palmitoyl-CoA (n-C16:0CoA) <-> Flavin adenine dinucleotide reduced + Trans-Hexadec-2-enoyl-CoA | cytosol | 1.3.99.3 | WP_014956219.1 or WP_014957025.1 or WP_014959165.1 | -
3-hydroxyacyl-CoA dehydratase (3-hydroxyhexadecanoyl-CoA) | (S)-3-Hydroxyhexadecanoyl-CoA <-> H2O + Trans-Hexadec-2-enoyl-CoA | cytosol | 4.2.1.74 | WP_014955908.1 or WP_014956193.1 or WP_014957162.1 or WP_014957343.1 | -
Acetyl-CoA C-acetyltransferase | 2 Acetyl-CoA <-> Acetoacetyl-CoA + Coenzyme A | cytosol | 2.3.1.9 | WP_014956198.1 or WP_014956653.1 | -
3-hydroxyacyl-CoA dehydrogenase (acetoacetyl-CoA) | Acetoacetyl-CoA + H+ + Nicotinamide adenine dinucleotide - reduced <-> (S)-3-Hydroxybutanoyl-CoA + Nicotinamide adenine dinucleotide | cytosol | 1.1.1.35 | WP_014956199.1 | -
3-hydroxyacyl-CoA dehydrogenase (acetoacetyl-CoA) | (S)-3-Hydroxybutanoyl-CoA + Nicotinamide adenine dinucleotide -> Acetoacetyl-CoA + H+ + Nicotinamide adenine dinucleotide - reduced | cytosol | 1.1.1.35 | WP_014958190.1 | -
Acetyl-CoA C-acyltransferase (butanoyl-CoA) (r) | Acetyl-CoA + Butanoyl-CoA <-> 3-Oxohexanoyl-CoA + Coenzyme A | cytosol | 2.3.1.9 | WP_014955696.1 or WP_014956198.1 | -
3-hydroxyacyl-CoA dehydrogenase (3-oxohexanoyl-CoA) | 3-Oxohexanoyl-CoA + H+ + Nicotinamide adenine dinucleotide - reduced <-> (S)-3-Hydroxyhexanoyl-CoA + Nicotinamide adenine dinucleotide | cytosol | 1.1.1.35 | WP_014955695.1 or WP_014956199.1 | -
3-hydroxyacyl-CoA dehydrogenase (3-oxohexanoyl-CoA) | (S)-3-Hydroxyhexanoyl-CoA + Nicotinamide adenine dinucleotide -> 3-Oxohexanoyl-CoA + H+ + Nicotinamide adenine dinucleotide - reduced | cytosol | 1.1.1.35 | WP_014958190.1 | -
Acetyl-CoA C-acyltransferase (hexanoyl-CoA) (r) | Acetyl-CoA + Hexanoyl-CoA (n-C6:0CoA) <-> 3-Oxooctanoyl-CoA + Coenzyme A | cytosol | 2.3.1.9 | WP_014955696.1 or WP_014956198.1 | -
3-hydroxyacyl-CoA dehydrogenase (3-oxooctanoyl-CoA) | 3-Oxooctanoyl-CoA + H+ + Nicotinamide adenine dinucleotide - reduced <-> (S)-3-Hydroxyoctanoyl-CoA + Nicotinamide adenine dinucleotide | cytosol | 1.1.1.35 | WP_014955695.1 or WP_014956199.1 | -
3-hydroxyacyl-CoA dehydrogenase (3-oxooctanoyl-CoA) | (S)-3-Hydroxyoctanoyl-CoA + Nicotinamide adenine dinucleotide -> 3-Oxooctanoyl-CoA + H+ + Nicotinamide adenine dinucleotide - reduced | cytosol | 1.1.1.35 | WP_014958190.1 | -
Acetyl-CoA C-acyltransferase (octanoyl-CoA) (r) | Acetyl-CoA + Octanoyl-CoA (n-C8:0CoA) <-> 3-Oxodecanoyl-CoA + Coenzyme A | cytosol | 2.3.1.9 | WP_014955696.1 or WP_014956198.1 | -
3-hydroxyacyl-CoA dehydrogenase (3-oxodecanoyl-CoA) | 3-Oxodecanoyl-CoA + H+ + Nicotinamide adenine dinucleotide - reduced <-> (S)-3-Hydroxydecanoyl-CoA + Nicotinamide adenine dinucleotide | cytosol | 1.1.1.35 | WP_014955695.1 or WP_014956199.1 | -
3-hydroxyacyl-CoA dehydratase (3-hydroxydecanoyl-CoA) | (S)-3-Hydroxydecanoyl-CoA <-> Trans-Dec-2-enoyl-CoA + H2O | cytosol | 4.2.1.74 | WP_014955908.1 or WP_014956193.1 or WP_014957162.1 or WP_014957343.1 | -
Acyl-CoA dehydrogenase (decanoyl-CoA) | Decanoyl-CoA (n-C10:0CoA) + Flavin adenine dinucleotide oxidized <-> Trans-Dec-2-enoyl-CoA + Flavin adenine dinucleotide reduced | cytosol | 1.3.99.3 | WP_014956219.1 or WP_014957025.1 or WP_014959165.1 | -
3-hydroxyacyl-CoA dehydrogenase (3-oxodecanoyl-CoA) | (S)-3-Hydroxydecanoyl-CoA + Nicotinamide adenine dinucleotide -> 3-Oxodecanoyl-CoA + H+ + Nicotinamide adenine dinucleotide - reduced | cytosol | 1.1.1.35 | WP_014958190.1 | -
Acetyl-CoA C-acyltransferase (decanoyl-CoA) (r) | 3-Oxododecanoyl-CoA + Coenzyme A -> Acetyl-CoA + Decanoyl-CoA (n-C10:0CoA) | cytosol | 2.3.1.9 | WP_014956198.1 | -
Acetyl-CoA C-acyltransferase (dodecanoyl-CoA) (r) | Acetyl-CoA + Dodecanoyl-CoA (n-C12:0CoA) <-> 3-Oxotetradecanoyl-CoA + Coenzyme A | cytosol | 2.3.1.9 | WP_014956198.1 | -
3-hydroxyacyl-CoA dehydrogenase (3-oxotetradecanoyl-CoA) | 3-Oxotetradecanoyl-CoA + H+ + Nicotinamide adenine dinucleotide - reduced <-> (S)-3-Hydroxytetradecanoyl-CoA + Nicotinamide adenine dinucleotide | cytosol | 1.1.1.35 | WP_014955695.1 or WP_014956199.1 | -
3-hydroxyacyl-CoA dehydrogenase (3-oxotetradecanoyl-CoA) | (S)-3-Hydroxytetradecanoyl-CoA + Nicotinamide adenine dinucleotide -> 3-Oxotetradecanoyl-CoA + H+ + Nicotinamide adenine dinucleotide - reduced | cytosol | 1.1.1.35 | WP_014958190.1 | -
Acetyl-CoA C-acyltransferase (tetradecanoyl-CoA) (r) | Acetyl-CoA + Tetradecanoyl-CoA (n-C14:0CoA) <-> 3-Oxohexadecanoyl-CoA + Coenzyme A | cytosol | 2.3.1.9 | WP_014955696.1 or WP_014956198.1 | -
3-hydroxyacyl-CoA dehydrogenase (3-oxohexadecanoyl-CoA) | 3-Oxohexadecanoyl-CoA + H+ + Nicotinamide adenine dinucleotide - reduced <-> (S)-3-Hydroxyhexadecanoyl-CoA + Nicotinamide adenine dinucleotide | cytosol | 1.1.1.35 | WP_014955695.1 or WP_014956199.1 | -
3-hydroxyacyl-CoA dehydrogenase (3-oxohexadecanoyl-CoA) | (S)-3-Hydroxyhexadecanoyl-CoA + Nicotinamide adenine dinucleotide -> 3-Oxohexadecanoyl-CoA + H+ + Nicotinamide adenine dinucleotide - reduced | cytosol | 1.1.1.35 | WP_014958190.1 | -
Acetyl-CoA acyltransferase (hexadecanoyl-CoA), (r) | 3-Oxooctadecanoyl-CoA + Coenzyme A <-> Acetyl-CoA + Palmitoyl-CoA (n-C16:0CoA) | cytosol | - | WP_014956198.1 | -
Acetyl-CoA carboxylase | Acetyl-CoA + ATP + Bicarbonate -> ADP + H+ + Malonyl-CoA + Phosphate | cytosol | 6.4.1.2 | WP_014958479.1 and WP_014959162.1 | -
Malonyl-CoA-ACP transacylase | Acyl carrier protein + Malonyl-CoA <-> Coenzyme A + Malonyl-[acyl-carrier protein] | cytosol | 2.3.1.86 | - | -
Fatty acid biosynthesis (n-C12:0) | Acetoacetyl-ACP + 14 H+ + 4 Malonyl-[acyl-carrier protein] + 10 Nicotinamide adenine dinucleotide phosphate - reduced -> 4 Acyl carrier protein + 4 CO2 + Dodecanoyl-ACP (n-C12:0ACP) + 5 H2O + 10 Nicotinamide adenine dinucleotide phosphate | cytosol | - | - | -
Acetyl-CoA ACP transacylase | Acyl carrier protein + Acetyl-CoA <-> Acetyl-ACP + Coenzyme A | cytosol | 2.3.1.86 | WP_014957639.1 or WP_014959172.1 or WP_014959184.1 or (WP_014957958.1 and WP_014958721.1) | -
Beta-ketoacyl-ACP synthase | Acetyl-ACP + H+ + Malonyl-[acyl-carrier protein] -> Acyl carrier protein + Acetoacetyl-ACP + CO2 | cytosol | 2.3.1.86 | WP_014957639.1 or WP_014959172.1 or WP_014959184.1 or WP_014959193.1 | -
3-hydroxy-myristoyl-ACP synthesis | Dodecanoyl-ACP (n-C12:0ACP) + 2 H+ + Malonyl-[acyl-carrier protein] + Nicotinamide adenine dinucleotide phosphate - reduced -> (R)-3-Hydroxytetradecanoyl-[acyl-carrier protein] + Acyl carrier protein + CO2 + Nicotinamide adenine dinucleotide phosphate | cytosol | - | (WP_014959172.1 and WP_014959191.1) or (WP_014959184.1 and WP_014959191.1) | -
Beta-ketoacyl-ACP synthase (2) | Acetyl-CoA + H+ + Malonyl-[acyl-carrier protein] -> Acetoacetyl-ACP + CO2 + Coenzyme A | cytosol | 2.3.1.180 | WP_014957639.1 or WP_014957958.1 or WP_014959184.1 | -
Malonyl-ACP decarboxylase | H+ + Malonyl-[acyl-carrier protein] -> Acetyl-ACP + CO2 | cytosol | 4.1.1.87 | WP_014957639.1 or WP_014959172.1 or WP_014959184.1 | -
3-hydroxyacyl-CoA dehydrogenase (3-oxododecanoyl-CoA) | 3-Oxododecanoyl-CoA + H+ + Nicotinamide adenine dinucleotide - reduced <-> (S)-3-Hydroxydodecanoyl-CoA + Nicotinamide adenine dinucleotide | cytosol | 1.1.1.35 | WP_014955695.1 or WP_014956199.1 | -
3-hydroxyacyl-CoA dehydrogenase (3-oxododecanoyl-CoA) | (S)-3-Hydroxydodecanoyl-CoA + Nicotinamide adenine dinucleotide -> 3-Oxododecanoyl-CoA + H+ + Nicotinamide adenine dinucleotide - reduced | cytosol | 1.1.1.35 | WP_014958190.1 | -
3-hydroxyacyl-CoA dehydrogenase (3-oxooctadecanoyl-CoA), peroxisomal | 3-Oxooctadecanoyl-CoA + H+ + Nicotinamide adenine dinucleotide - reduced <-> (S)-3-Hydroxyoctadecanoyl-CoA + Nicotinamide adenine dinucleotide | cytosol | 1.1.1.35 | WP_014956199.1 | -
3-hydroxyacyl-CoA dehydrogenase (3-oxooctadecanoyl-CoA) | (S)-3-Hydroxyoctadecanoyl-CoA + Nicotinamide adenine dinucleotide -> 3-Oxooctadecanoyl-CoA + H+ + Nicotinamide adenine dinucleotide - reduced | cytosol | 1.1.1.35 | WP_014958190.1 | -

Genes: WP_014956198.1, WP_014956653.1, WP_014955696.1, WP_014958479.1, WP_014959162.1, WP_014956219.1, WP_014957025.1, WP_014959165.1, WP_014957639.1, WP_014959172.1, WP_014959184.1, WP_014957958.1, WP_014958721.1, WP_014955908.1, WP_014957162.1, WP_014957343.1, WP_014958190.1, WP_014956193.1, WP_014956199.1, WP_014955695.1, WP_014959193.1, WP_014959191.1

Subsystem: Membrane Lipid Metabolism